Abscisate biosynthesis in Coffea arabica

Class: Plant hormone biosynthesis. Proteins placed by automatic annotation (unreviewed entries).

Member: zeaxanthin epoxidase (EC 1.14.15.21). Genes: LOC113699006 (A0A6P6T8T3), LOC113701789 (A0A6P6TIP9)
  all-trans-zeaxanthin + 4 reduced [2Fe-2S]-[ferredoxin] + 2 O2 + 4 H(+) = all-trans-violaxanthin + 4 oxidized [2Fe-2S]-[ferredoxin] + 2 H2O [RHEA:32443]
